Pathway: Alanine, aspartate and glutamate metabolism - Marinobacterium iners
KEGG pathway mgeo00250
Organism: Marinobacterium iners (Prokaryotes > Bacteria > other Gammaproteobacteria > Marinobacterium)
Genes are placed on KEGG's reference pathway by orthology. The organism may not use every step.
Class: Metabolism > Amino acid metabolism

Reactions
  Succinate semialdehyde => Succinate. Succinate semialdehyde + NAD+ + H2O <=> Succinate + NADH + H+ (R00713, EC 1.2.1.16). Catalysed by succinate-semialdehyde dehydrogenase / glutarate-semialdehyde dehydrogenase: CFI10_06095, gabD (CFI10_10580).
  Succinate semialdehyde => Succinate. Succinate semialdehyde + NADP+ + H2O <=> Succinate + NADPH + H+ (R00714, EC 1.2.1.16, 1.2.1.79). Catalysed by succinate-semialdehyde dehydrogenase / glutarate-semialdehyde dehydrogenase: CFI10_06095, gabD.
  L-Glutamate <=> Ammonia + 2-Oxoglutarate. L-Glutamate + NAD+ + H2O <=> 2-Oxoglutarate + Ammonia + NADH + H+ (R00243, EC 1.4.1.2). Catalysed by glutamate dehydrogenase: CFI10_11885.
  L-Glutamate <=> Ammonia + 2-Oxoglutarate. L-Glutamate + NADP+ + H2O <=> 2-Oxoglutarate + Ammonia + NADPH + H+ (R00248, EC 1.4.1.13, 1.4.1.4). Catalysed by glutamate dehydrogenase (NADP+): CFI10_02180; glutamate synthase (NADPH) large chain: CFI10_17160; glutamate synthase (NADPH) small chain: CFI10_17155.
  L-Glutamine + 2-Oxoglutarate => L-Glutamate. 2 L-Glutamate + NADP+ <=> L-Glutamine + 2-Oxoglutarate + NADPH + H+ (R00114, EC 1.4.1.13). Catalysed by glutamate synthase (NADPH) large chain: CFI10_17160; glutamate synthase (NADPH) small chain: CFI10_17155.
  L-Glutamate => L-Glutamine. ATP + L-Glutamate + Ammonia <=> ADP + Orthophosphate + L-Glutamine (R00253, EC 6.3.1.2). Catalysed by glutamine synthetase: glnT (CFI10_12410), glnA (CFI10_16250).
  L-Glutamine => Ammonia + L-Glutamate. L-Glutamine + H2O <=> L-Glutamate + Ammonia (R00256, EC 6.3.5.5). Catalysed by carbamoyl-phosphate synthase large subunit: carB (CFI10_02650); carbamoyl-phosphate synthase small subunit: CFI10_02645.
  L-Glutamine => Carbamoyl phosphate. 2 ATP + L-Glutamine + HCO3- + H2O <=> 2 ADP + Orthophosphate + L-Glutamate + Carbamoyl phosphate (R00575, EC 6.3.5.5). Catalysed by carbamoyl-phosphate synthase large subunit: carB; carbamoyl-phosphate synthase small subunit: CFI10_02645.
  2-Oxoglutaramate => 2-Oxoglutarate. 2-Oxoglutaramate + H2O <=> 2-Oxoglutarate + Ammonia (R00269, EC 3.5.1.3). Catalysed by omega-amidase: CFI10_16520.
  L-Glutamine => D-Glucosamine 6-phosphate. L-Glutamine + D-Fructose 6-phosphate <=> L-Glutamate + D-Glucosamine 6-phosphate (R00768, EC 2.6.1.16). Catalysed by glutamine---fructose-6-phosphate transaminase (isomerizing): glmS (CFI10_18800).
  L-Glutamine => 5-Phosphoribosylamine. 5-Phosphoribosylamine + Diphosphate + L-Glutamate <=> L-Glutamine + 5-Phospho-alpha-D-ribose 1-diphosphate + H2O (R01072, EC 2.4.2.14). Catalysed by amidophosphoribosyltransferase: CFI10_10350.
  (S)-1-Pyrroline-5-carboxylate <=> L-Glutamate. (S)-1-Pyrroline-5-carboxylate + NAD+ + 2 H2O <=> L-Glutamate + NADH + H+ (R00707, EC 1.2.1.88). Catalysed by RHH-type transcriptional regulator, proline utilization regulon repressor / proline dehydrogenase / delta 1-pyrroline-5-carboxylate dehydrogenase: CFI10_02610, CFI10_11740.
  (S)-1-Pyrroline-5-carboxylate <=> L-Glutamate. (S)-1-Pyrroline-5-carboxylate + NADP+ + 2 H2O <=> L-Glutamate + NADPH + H+ (R00708, EC 1.2.1.88). Catalysed by RHH-type transcriptional regulator, proline utilization regulon repressor / proline dehydrogenase / delta 1-pyrroline-5-carboxylate dehydrogenase: CFI10_02610, CFI10_11740.
  L-Alanine <=> Pyruvate. L-Alanine + 2-Oxoglutarate <=> Pyruvate + L-Glutamate (R00258, EC 2.6.1.2). Catalysed by alanine-synthesizing transaminase: CFI10_12040.
  Pyruvate => L-Alanine. L-Alanine + NAD+ + H2O <=> Pyruvate + Ammonia + NADH + H+ (R00396, EC 1.4.1.1). Catalysed by alanine dehydrogenase: ald (CFI10_18245).
  L-Alanine => Pyruvate. L-Alanine + Glyoxylate <=> Pyruvate + Glycine (R00369, EC 2.6.1.44). Catalysed by alanine-glyoxylate transaminase / serine-glyoxylate transaminase / serine-pyruvate transaminase: CFI10_09500.
  2-Oxosuccinamate => Oxaloacetate. 2-Oxosuccinamate + H2O <=> Oxaloacetate + Ammonia (R00348, EC 3.5.1.3). Catalysed by omega-amidase: CFI10_16520.
  L-Aspartate <=> Oxaloacetate. L-Aspartate + 2-Oxoglutarate <=> Oxaloacetate + L-Glutamate (R00355, EC 2.6.1.1). Catalysed by aspartate aminotransferase: CFI10_10980, CFI10_15310; aspartate aminotransferase: CFI10_12535.
  L-Aspartate => Oxaloacetate. L-Aspartate + H2O + Oxygen <=> Oxaloacetate + Ammonia + Hydrogen peroxide (R00357, EC 1.4.3.16). Catalysed by L-aspartate oxidase: CFI10_05155.
  L-Asparagine => L-Aspartate. L-Asparagine + H2O <=> L-Aspartate + Ammonia (R00485, EC 3.5.1.1). Catalysed by L-asparaginase: CFI10_00755, ansA (CFI10_07940).
  L-Aspartate => Fumarate. L-Aspartate <=> Fumarate + Ammonia (R00490, EC 4.3.1.1). Catalysed by aspartate ammonia-lyase: aspA (CFI10_07935).
  L-Aspartate <=> L-Asparagine. ATP + L-Aspartate + L-Glutamine + H2O <=> AMP + Diphosphate + L-Asparagine + L-Glutamate (R00578, EC 6.3.5.4). Catalysed by asparagine synthase (glutamine-hydrolysing): asnB (CFI10_13600), asnB (CFI10_13605), asnB (CFI10_18140).
  L-Aspartate => N6-(1,2-Dicarboxyethyl)-AMP. GTP + IMP + L-Aspartate <=> GDP + Orthophosphate + N6-(1,2-Dicarboxyethyl)-AMP (R01135, EC 6.3.4.4). Catalysed by adenylosuccinate synthase: CFI10_14255.
  N6-(1,2-Dicarboxyethyl)-AMP => Fumarate. N6-(1,2-Dicarboxyethyl)-AMP <=> Fumarate + AMP (R01083, EC 4.3.2.2). Catalysed by adenylosuccinate lyase: CFI10_09075.
  L-Aspartate => N-Carbamoyl-L-aspartate. Carbamoyl phosphate + L-Aspartate <=> Orthophosphate + N-Carbamoyl-L-aspartate (R01397, EC 2.1.3.2). Catalysed by aspartate carbamoyltransferase catalytic subunit: CFI10_17995.
  L-Aspartate => N-(L-Arginino)succinate. ATP + L-Citrulline + L-Aspartate <=> AMP + Diphosphate + N-(L-Arginino)succinate (R01954, EC 6.3.4.5). Catalysed by argininosuccinate synthase: CFI10_03805.
  N-(L-Arginino)succinate => Fumarate. N-(L-Arginino)succinate <=> Fumarate + L-Arginine (R01086, EC 4.3.2.1). Catalysed by argininosuccinate lyase: argH (CFI10_00995).
